momilactone biosynthesis

Organism: Oryza sativa japonica Nipponbare
Source: RiceCyc 3.0 (computationally predicted pathway/genome database)

Steps:
1. geranylgeranyl diphosphate => syn-copalyl diphosphate (RXN4KF-51)
   enzyme: syn-copalyl diphosphate synthase, encoded by LOC_Os04g09900.1 (LOC_OS04G09900.1); evidence: experimental, PMID 17872948
2. syn-copalyl diphosphate => 9β-pimara-7,15-diene (RXN4KF-52)
   enzyme: syn-pimara-7 15-diene synthase, encoded by LOC_Os04g10060.1 (LOC_OS04G10060.1); evidence: experimental, PMID 17872948
3. 9β-pimara-7,15-diene => 3β-Hydroxy-9β-pimara-7,15-diene-19,6β-olide (EC 1.14.14.1; RXN4KF-53)
   enzyme: cytochrome P450 monooxygenase, encoded by CYP99A3; evidence: experimental, PMID 17872948
   enzyme: cytochrome P450 monooxygenase, encoded by LOC_Os04g10160.1 (LOC_OS04G10160.1); evidence: experimental
4. 3β-Hydroxy-9β-pimara-7,15-diene-19,6β-olide => momilactone A (RXN4KF-54)
   enzyme: Momilactone A synthase, encoded by LOC_Os04g10010.1 (LOC_OS04G10010.1); evidence: experimental, PMID 17872948
5. momilactone A => momilactone B (RXN4KF-55)
   no enzyme is linked to this step in the database

Genes (5): LOC_Os04g09900.1, LOC_Os04g10060.1, CYP99A3, LOC_Os04g10160.1, LOC_Os04g10010.1

Identifier: PWY4KF-48
Synonyms: momilactone A biosynthesis; momilactone B biosynthesis
Pathway class: Diterpenoids; Terpenoid phytoalexins; Diterpenoids
Linked pathways: geranylgeranyl diphosphate -> geranylgeranyldiphosphate biosynthesis II (plastidic); syn-copalyl diphosphate -> Oryzalexin S biosynthesis
Evidence: experimental
References: PMID 17872948, 16861806, 8651702
